Organism: Gossypium arboreum
Source: PlantGSEA

Genes (14):
Cotton_A_12089, Cotton_A_20821, Cotton_A_35787, Cotton_A_21382, Cotton_A_32873, Cotton_A_21380, Cotton_A_15147, Cotton_A_17909, Cotton_A_21379, Cotton_A_14288, Cotton_A_25689, Cotton_A_14289, Cotton_A_04736, Cotton_A_31062

Gene list: PPAR_SIGNALING_PATHWAY
ko03320 PPAR signaling pathway
